# Taurine and hypotaurine metabolism - Nocardia farcinica IFM 10152
KEGG pathway nfa00430
Organism: Nocardia farcinica IFM 10152 (Prokaryotes > Bacteria > Actinomycetota > Nocardia)
Projected from a reference pathway through KEGG orthologs, so not all of it need apply to this organism.
Class: Metabolism > Metabolism of other amino acids

[Phosphate acetyltransferase-acetate kinase pathway, acetyl-CoA => acetate (module M00579, complete in this genome)]
(1) Acetyl-CoA <=> Acetyl phosphate. Acetyl-CoA + Orthophosphate <=> CoA + Acetyl phosphate (R00230, EC 2.3.1.8). Catalysed by phosphate acetyltransferase: pta (NFA_53460).
(2) Acetyl phosphate <=> Acetate. ATP + Acetate <=> ADP + Acetyl phosphate (R00315, EC 2.7.2.1). Catalysed by acetate kinase: ackA (NFA_53450).

[Further reactions]
- L-Cysteate => Taurine. L-Cysteate <=> Taurine + CO2 (R01682, EC 4.1.1.15). Catalysed by glutamate decarboxylase: NFA_35400.
- L-Glutamate => 2-Oxoglutarate. L-Glutamate + NAD+ + H2O <=> 2-Oxoglutarate + Ammonia + NADH + H+ (R00243, EC 1.4.1.2). Catalysed by glutamate dehydrogenase: NFA_12260, NFA_13060.
- Taurine => 5-L-Glutamyl-taurine. (5-L-Glutamyl)-peptide + Taurine <=> Peptide + 5-L-Glutamyl-taurine (R01687, EC 2.3.2.2). Catalysed by gamma-glutamyltranspeptidase / glutathione hydrolase: ggt (NFA_35970).
- L-Alanine <=> Pyruvate. L-Alanine + NAD+ + H2O <=> Pyruvate + Ammonia + NADH + H+ (R00396, EC 1.4.1.1). Catalysed by alanine dehydrogenase: NFA_16250.
- 3-Sulfino-L-alanine => Hypotaurine. 3-Sulfino-L-alanine <=> Hypotaurine + CO2 (R02466, EC 4.1.1.15). Catalysed by glutamate decarboxylase: NFA_35400.

[Compounds on the reference map, across all species]
Pyruvate; Acetyl-CoA; L-Glutamate; 2-Oxoglutarate; Acetate; L-Alanine; Acetaldehyde; Sulfite; L-Cysteine; Acetyl phosphate; Taurine; L-Cysteate; Hypotaurine; Sulfoacetaldehyde; 3-Sulfino-L-alanine; Cysteamine; Taurocyamine; N-Phosphotaurocyamine; Taurocholate; 2-Hydroxyethanesulfonate; 5-L-Glutamyl-taurine; Aminoacetaldehyde; Sulfoacetate; Sulfoacetyl-CoA

[Modules complete in this genome]
- Phosphate acetyltransferase-acetate kinase pathway, acetyl-CoA => acetate (M00579)

[Related pathways]
- Cysteine and methionine metabolism; Cyanoamino acid metabolism; Glutathione metabolism; Pyruvate metabolism; Sulfur metabolism
